A KEGG organism pathway
Organism: Vibrio iocasae (Prokaryotes > Bacteria > other Gammaproteobacteria > Vibrio)
Genes are placed on KEGG's reference pathway by orthology. The organism may not use every step.
Only part of this genome's gene assignments is listed here.

Reactions:
- L-Asparagine => L-Aspartate. L-Asparagine + H2O <=> L-Aspartate + Ammonia (R00485, EC 3.5.1.1). Catalysed by L-asparaginase: ansA (SNR28_21305).
- 3-Cyano-L-alanine => gamma-Glutamyl-beta-cyanoalanine. 3-Cyano-L-alanine + L-Glutamate <=> gamma-Glutamyl-beta-cyanoalanine + H2O (R03970, EC 2.3.2.2). Catalysed by gamma-glutamyltranspeptidase / glutathione hydrolase: ggt (SNR28_12695).
- 3-Aminopropiononitrile => gamma-Glutamyl-beta-aminopropiononitrile. 3-Aminopropiononitrile + L-Glutamate <=> gamma-Glutamyl-beta-aminopropiononitrile + H2O (R03971, EC 2.3.2.2). Catalysed by gamma-glutamyltranspeptidase / glutathione hydrolase: ggt.

The pathway described above: Cyanoamino acid metabolism - Vibrio iocasae
KEGG pathway vic00460
Class: Metabolism > Metabolism of other amino acids
